A KEGG organism pathway
Organism: Pipistrellus kuhlii (Kuhl's pipistrelle) (Eukaryotes > Animals > Mammals > Chiroptera)
Derived from the reference map by orthology, which does not show that the pathway is active here.

[Interactions and regulation (reference wiring, genes placed by orthology)]
- EGF activates EGFR.
- EGFR activates PLCG1/PLCG2, 118726601 [STAT5A]/118726604 [STAT5B], CRK/CRKL and SHC1 group (SHC1, SHC2, SHC3, SHC4) by phosphorylation.
- EGFR activates SRC and GRB2.
- PLCG1/PLCG2 is linked to CAMK2A group (CAMK2A, CAMK2B, CAMK2G, CAMK2D) via D-myo-Inositol 1,4,5-trisphosphate.
- PLCG1/PLCG2 is linked to PRKCA/PRKCB/PRKCG via Diacylglycerol.
- SRC activates PTK2 by phosphorylation.
- CRK/CRKL activates ABL1/ABL2.
- SHC1 group activates GRB2.
- GRB2 activates SOS1/SOS2.
- SOS1/SOS2 activates HRAS/KRAS/NRAS.
- HRAS/KRAS/NRAS activates BRAF group (BRAF, RAF1, ARAF, 118731837 [RAF1]).
- BRAF group activates MAP2K1/MAP2K2 by phosphorylation.
- MAP2K1/MAP2K2 activates MAPK3/MAPK1 by phosphorylation.
- MAPK3/MAPK1 activates MYC and ELK1 by phosphorylation.
- GRB2 activates GAB1.
- GAB1 activates PIK3CB group (PIK3CB, PIK3CA, PIK3CD, PIK3R1, PIK3R2, 118722550 [PIK3R1_2_3]).
- PIK3CB group is linked to AKT2/AKT1/AKT3 via Phosphatidylinositol-3,4,5-trisphosphate.
- AKT2/AKT1/AKT3 activates MTOR by phosphorylation.
- AKT2/AKT1/AKT3 inhibits BAD, GSK3B, CDKN1B and CDKN1A by phosphorylation.
- MTOR activates RPS6KB2/RPS6KB1 by phosphorylation.
- MTOR inhibits EIF4EBP1 by phosphorylation.
- EGFR activates PLCG1/PLCG2, CBL/CBLB, 118726601 [STAT5A]/118726604 [STAT5B] and CRK/CRKL by phosphorylation.
- EGFR activates SRC and GRB2.
- EGFR acts indirectly on NCK1/NCK2.
- NCK1/NCK2 activates PAK1 group (PAK1, PAK2, PAK3, PAK4, PAK5, PAK6).
- PAK1 group acts indirectly on MAP2K4/MAP2K7.
- MAP2K4/MAP2K7 activates MAPK9/MAPK10/MAPK8 by phosphorylation.
- MAPK9/MAPK10/MAPK8 activates JUN and ELK1 by phosphorylation.
- TGFA activates EGFR.
- AREG activates EGFR.
- BTC activates EGFR and ERBB4.
- ERBB4 activates SHC1 group by phosphorylation.
- ERBB4 activates GRB2 and PIK3CB group.
- ERBB4 activates 118726601 [STAT5A]/118726604 [STAT5B] by phosphorylation.
- HBEGF activates EGFR and ERBB4.
- EREG activates EGFR and ERBB4.
- ERBB2 activates SHC1 group by phosphorylation.
- ERBB2 activates GRB2.
- NRG1 activates ERBB3 and ERBB4.
- ERBB3 activates PIK3CB group.
- NRG2 activates ERBB3 and ERBB4.
- The complex of ERBB3 + ERBB2 activates SHC1 group by phosphorylation.
- The complex of ERBB3 + ERBB2 activates GRB2.
- NRG3 activates ERBB4.
- The complex of ERBB4 + ERBB2 activates SHC1 group by phosphorylation.
- The complex of ERBB4 + ERBB2 activates GRB2 and PIK3CB group.

[Genes]
- PIK3CB (118715291): phosphatidylinositol 4,5-bisphosphate 3-kinase catalytic subunit beta isoform isoform X1 [K00922; EC 2.7.1.153]
- PIK3CA (118722506): phosphatidylinositol 4,5-bisphosphate 3-kinase catalytic subunit alpha isoform isoform X1 [K00922; EC 2.7.1.153]
- PIK3CD (118731984): phosphatidylinositol 4,5-bisphosphate 3-kinase catalytic subunit delta isoform isoform X1 [K00922; EC 2.7.1.153]
- PLCG1 (118708113): 1-phosphatidylinositol 4,5-bisphosphate phosphodiesterase gamma-1 isoform X1 [K01116; EC 3.1.4.11]
- BAD (118707283): bcl2-associated agonist of cell death [K02158]
- PIK3R1 (118703803): phosphatidylinositol 3-kinase regulatory subunit alpha isoform X1 [K02649]
- 118722550: phosphatidylinositol 3-kinase regulatory subunit gamma [K02649]
- PIK3R2 (118725879): phosphatidylinositol 3-kinase regulatory subunit beta isoform X1 [K02649]
- PRKCA (118726595): protein kinase C alpha type isoform X1 [K02677; EC 2.7.11.13]
- HRAS (118717957): GTPase HRas [K02833]
- GSK3B (118724168): glycogen synthase kinase-3 beta isoform X1 [K03083; EC 2.7.11.26]
- SOS1 (118717255): son of sevenless homolog 1 isoform X1 [K03099]
- SOS2 (118718513): son of sevenless homolog 2 isoform X1 [K03099]
- EGF (118702736): pro-epidermal growth factor [K04357]
- EGFR (118727800): epidermal growth factor receptor [K04361; EC 2.7.10.1]
- GRB2 (118704441): growth factor receptor-bound protein 2 isoform X1 [K04364]
- BRAF (118713842): serine/threonine-protein kinase B-raf isoform X1 [K04365; EC 2.7.11.1]
- RAF1 (118715231): RAF proto-oncogene serine/threonine-protein kinase isoform X1 [K04366; EC 2.7.11.1]
- 118731837: LOW QUALITY PROTEIN: RAF proto-oncogene serine/threonine-protein kinase-like [K04366; EC 2.7.11.1]
- MAP2K1 (118719104): dual specificity mitogen-activated protein kinase kinase 1 isoform X1 [K04368; EC 2.7.12.2]
- MAP2K2 (118731359): dual specificity mitogen-activated protein kinase kinase 2 isoform X1 [K04369; EC 2.7.12.2]
- MAPK3 (118704886): mitogen-activated protein kinase 3 [K04371; EC 2.7.11.24]
- MAPK1 (118725266): mitogen-activated protein kinase 1 isoform X1 [K04371; EC 2.7.11.24]
- ELK1 (118731765): ETS domain-containing protein Elk-1 isoform X1 [K04375]
- MYC (118718671): myc proto-oncogene protein [K04377]
- PAK1 (118713677): serine/threonine-protein kinase PAK 1 [K04409; EC 2.7.11.1]
- PAK2 (118724825): serine/threonine-protein kinase PAK 2 [K04410; EC 2.7.11.1]
- MAP2K4 (118726732): dual specificity mitogen-activated protein kinase kinase 4 isoform X1 [K04430; EC 2.7.12.2]
- MAP2K7 (118725973): dual specificity mitogen-activated protein kinase kinase 7 isoform X1 [K04431; EC 2.7.12.2]
- CRK (118702581): adapter molecule crk isoform X1 [K04438]
- CRKL (118725386): crk-like protein isoform X1 [K04438]
- MAPK9 (118725940): mitogen-activated protein kinase 9 isoform X1 [K04440; EC 2.7.11.24]
- MAPK10 (118728660): mitogen-activated protein kinase 10 isoform X1 [K04440; EC 2.7.11.24]
- MAPK8 (118732117): mitogen-activated protein kinase 8 isoform X1 [K04440; EC 2.7.11.24]
- JUN (118722794): transcription factor AP-1 [K04448]
- AKT2 (118702383): RAC-beta serine/threonine-protein kinase [K04456; EC 2.7.11.1]
- AKT1 (118714856): RAC-alpha serine/threonine-protein kinase isoform X1 [K04456; EC 2.7.11.1]
- AKT3 (118727672): RAC-gamma serine/threonine-protein kinase isoform X1 [K04456; EC 2.7.11.1]
- CAMK2A (118711092): calcium\/calmodulin-dependent protein kinase type II subunit alpha isoform X1 [K04515; EC 2.7.11.17]
- CAMK2B (118717988): calcium\/calmodulin-dependent protein kinase type II subunit beta isoform X1 [K04515; EC 2.7.11.17]
- CAMK2G (118718859): calcium\/calmodulin-dependent protein kinase type II subunit gamma isoform X1 [K04515; EC 2.7.11.17]
- CAMK2D (118725898): calcium\/calmodulin-dependent protein kinase type II subunit delta isoform X1 [K04515; EC 2.7.11.17]
- RPS6KB2 (118706947): ribosomal protein S6 kinase beta-2 isoform X1 [K04688; EC 2.7.11.1]
- RPS6KB1 (118726541): ribosomal protein S6 kinase beta-1 isoform X1 [K04688; EC 2.7.11.1]
- CBL (118710572): E3 ubiquitin-protein ligase CBL isoform X1 [K04707; EC 2.3.2.27]
- ERBB2 (118702172): receptor tyrosine-protein kinase erbB-2 isoform X1 [K05083; EC 2.7.10.1]
- ERBB3 (118728255): receptor tyrosine-protein kinase erbB-3 isoform X1 [K05084; EC 2.7.10.1]
- ERBB4 (118709193): receptor tyrosine-protein kinase erbB-4 [K05085; EC 2.7.10.1]
- NRG1 (118730347): neuregulin 1 [K05455]
- NRG2 (118711639): neuregulin 2 [K05456]
- NRG3 (118719064): neuregulin 3 [K05457]
- SRC (118707487): proto-oncogene tyrosine-protein kinase Src isoform X1 [K05704; EC 2.7.10.2]
- PTK2 (118718637): focal adhesion kinase 1 isoform X1 [K05725; EC 2.7.10.2]
- PAK3 (118728153): serine/threonine-protein kinase PAK 3 isoform X1 [K05733; EC 2.7.11.1]
- PAK4 (118702354): serine/threonine-protein kinase PAK 4 isoform X1 [K05734; EC 2.7.11.1]
- PAK6 (118723653): serine/threonine-protein kinase PAK 6 isoform X1 [K05735; EC 2.7.11.1]
- PAK5 (118707679): serine/threonine-protein kinase PAK 5 [K05736; EC 2.7.11.1]
- PLCG2 (118720533): 1-phosphatidylinositol 4,5-bisphosphate phosphodiesterase gamma-2 isoform X1 [K05859; EC 3.1.4.11]
- SHC1 (118721351): SHC-transforming protein 1 isoform X1 [K06279]
- ABL1 (118706629): tyrosine-protein kinase ABL1 isoform X1 [K06619; EC 2.7.10.2]
- CDKN1B (118729119): cyclin-dependent kinase inhibitor 1B isoform X1 [K06624]
- CDKN1A (118705573): cyclin-dependent kinase inhibitor 1 [K06625]
- MTOR (118732041): serine/threonine-protein kinase mTOR isoform X1 [K07203; EC 2.7.11.1]
- EIF4EBP1 (118730487): eukaryotic translation initiation factor 4E-binding protein 1 [K07205]
- NCK1 (118715304): NCK adaptor protein 1 [K07365]
- KRAS (118730853): GTPase KRas isoform X1 [K07827]
- NRAS (118727253): GTPase NRas [K07828]
- HBEGF (118711649): heparin-binding EGF-like growth factor [K08523]
- TGFA (118717499): protransforming growth factor alpha [K08774]
- ARAF (118731760): serine/threonine-protein kinase A-Raf [K08845; EC 2.7.11.1]
- ABL2 (118721410): tyrosine-protein kinase ABL2 isoform X1 [K08887; EC 2.7.10.2]
- GAB1 (118710767): GRB2-associated-binding protein 1 isoform X1 [K09593]
- AREG (118705279): amphiregulin [K09782]
- BTC (118705266): betacellulin [K09783]
- EREG (118705312): epiregulin [K09784]
- 118726601: signal transducer and activator of transcription 5A isoform X1 [K11223]
- 118726604: signal transducer and activator of transcription 5B isoform X1 [K11224]
- SHC2 (118711420): SHC-transforming protein 2 isoform X1 [K17447]
- SHC3 (118708684): SHC-transforming protein 3 [K17448]
- SHC4 (118721624): SHC-transforming protein 4 [K17449]
- PRKCB (118731558): protein kinase C beta type isoform X1 [K19662; EC 2.7.11.13]
- PRKCG (118719731): protein kinase C gamma type [K19663; EC 2.7.11.13]
- NCK2 (118727963): NCK adaptor protein 2 [K19862]
- CBLB (118724944): E3 ubiquitin-protein ligase CBL-B isoform X1 [K22517; EC 2.3.2.27]

The pathway described above: ErbB signaling pathway - Pipistrellus kuhlii (Kuhl's pipistrelle)
KEGG pathway pkl04012
Class: Environmental Information Processing > Signal transduction
